Menaquinone biosynthesis in Lichenicoccus roseus

Class: Quinol/quinone metabolism. Proteins placed by automatic annotation (unreviewed entries).

Sub-pathway: menaquinol from 1,4-dihydroxy-2-naphthoate
Step 2 of 2: demethylmenaquinone methyltransferase (EC 2.1.1.163); 2-methoxy-6-polyprenyl-1,4-benzoquinol methylase (EC 2.1.1.201). Genes: ubiE (FE263_01685, A0A5R9JEX2)
  a 2-demethylmenaquinol + S-adenosyl-L-methionine = a menaquinol + S-adenosyl-L-homocysteine + H(+) [RHEA:42640]
  a 2-methoxy-6-(all-trans-polyprenyl)benzene-1,4-diol + S-adenosyl-L-methionine = a 5-methoxy-2-methyl-3-(all-trans-polyprenyl)benzene-1,4-diol + S-adenosyl-L-homocysteine + H(+) [RHEA:28286]
